Pathway: Terpenoid backbone biosynthesis - Streptomyces huasconensis
KEGG pathway shk00900
Organism: Streptomyces huasconensis (Prokaryotes > Bacteria > Actinomycetota > Streptomyces)
Genes are placed on KEGG's reference pathway by orthology. The organism may not use every step.
Class: Metabolism > Metabolism of terpenoids and polyketides

Terpenoids, also known as isoprenoids, are a large class of natural products consisting of isoprene (C5) units. There are two biosynthetic pathways, the mevalonate pathway and the non-mevalonate pathway or the MEP/DOXP pathway, for the terpenoid building blocks: isopentenyl diphosphate (IPP) and dimethylallyl diphosphate (DMAPP). The action of prenyltransferases then generates higher-order building blocks: geranyl diphosphate (GPP), farsenyl diphosphate (FPP), and geranylgeranyl diphosphate (GGPP), which are the precursors of monoterpenoids (C10), sesquiterpenoids (C15), and diterpenoids (C20), respectively. Condensation of these building blocks gives rise to the precursors of sterols (C30) and carotenoids (C40). The MEP/DOXP pathway is absent in higher animals and fungi, but in green plants the MEP/DOXP and mevalonate pathways co-exist in separate cellular compartments. The MEP/DOXP pathway, operating in the plastids, is responsible for the formation of essential oil monoterpenes and linalyl acetate, some sesquiterpenes, diterpenes, and carotenoids and phytol. The mevalonate pathway, operating in the cytosol, gives rise to triterpenes, sterols, and most sesquiterpenes.

## C5 isoprenoid biosynthesis, non-mevalonate pathway (module M00096, complete in this genome)
1. D-Glyceraldehyde 3-phosphate + Pyruvate <=> 1-Deoxy-D-xylulose 5-phosphate. Pyruvate + D-Glyceraldehyde 3-phosphate <=> 1-Deoxy-D-xylulose 5-phosphate + CO2 (R05636, EC 2.2.1.7). Catalysed by 1-deoxy-D-xylulose-5-phosphate synthase: dxs (J2N69_29245), dxs (J2N69_32865).
2. 1-Deoxy-D-xylulose 5-phosphate => 2-C-Methyl-D-erythritol 4-phosphate. 2-C-Methyl-D-erythritol 4-phosphate + NADP+ <=> 1-Deoxy-D-xylulose 5-phosphate + NADPH + H+ (R05688, EC 1.1.1.267). Catalysed by 1-deoxy-D-xylulose-5-phosphate reductoisomerase: dxr (J2N69_27170).
3. 2-C-Methyl-D-erythritol 4-phosphate => 4-(Cytidine 5'-diphospho)-2-C-methyl-D-erythritol. 2-C-Methyl-D-erythritol 4-phosphate + CTP <=> 4-(Cytidine 5'-diphospho)-2-C-methyl-D-erythritol + Diphosphate (R05633, EC 2.7.7.60). Catalysed by 2-C-methyl-D-erythritol 4-phosphate cytidylyltransferase: ispD (J2N69_16835).
4. 4-(Cytidine 5'-diphospho)-2-C-methyl-D-erythritol => 2-Phospho-4-(cytidine 5'-diphospho)-2-C-methyl-D-erythritol. 4-(Cytidine 5'-diphospho)-2-C-methyl-D-erythritol + ATP <=> 2-Phospho-4-(cytidine 5'-diphospho)-2-C-methyl-D-erythritol + ADP (R05634, EC 2.7.1.148). Catalysed by 4-diphosphocytidyl-2-C-methyl-D-erythritol kinase: J2N69_14705.
5. 2-Phospho-4-(cytidine 5'-diphospho)-2-C-methyl-D-erythritol => 2-C-Methyl-D-erythritol 2,4-cyclodiphosphate. 2-Phospho-4-(cytidine 5'-diphospho)-2-C-methyl-D-erythritol <=> 2-C-Methyl-D-erythritol 2,4-cyclodiphosphate + CMP (R05637, EC 4.6.1.12). Catalysed by 2-C-methyl-D-erythritol 2,4-cyclodiphosphate synthase: ispF (J2N69_16830).
6. 2-C-Methyl-D-erythritol 2,4-cyclodiphosphate => 1-Hydroxy-2-methyl-2-butenyl 4-diphosphate. 2-C-Methyl-D-erythritol 2,4-cyclodiphosphate + 2 Reduced ferredoxin <=> 1-Hydroxy-2-methyl-2-butenyl 4-diphosphate + H2O + 2 Oxidized ferredoxin (R08689, EC 1.17.7.1). Catalysed by (E)-4-hydroxy-3-methylbut-2-enyl-diphosphate synthase: ispG (J2N69_27180). Alternatively: 1-Hydroxy-2-methyl-2-butenyl 4-diphosphate + H2O + Oxidized flavodoxin <=> 2-C-Methyl-D-erythritol 2,4-cyclodiphosphate + Reduced flavodoxin (R10859, EC 1.17.7.3). Catalysed by (E)-4-hydroxy-3-methylbut-2-enyl-diphosphate synthase: ispG.
7. 1-Hydroxy-2-methyl-2-butenyl 4-diphosphate => Isopentenyl diphosphate. 1-Hydroxy-2-methyl-2-butenyl 4-diphosphate + 2 Reduced ferredoxin + 2 H+ <=> Isopentenyl diphosphate + 2 Oxidized ferredoxin + H2O (R05884, EC 1.17.7.4). Catalysed by 4-hydroxy-3-methylbut-2-en-1-yl diphosphate reductase: J2N69_23785.
8. Isopentenyl diphosphate <=> Dimethylallyl diphosphate (R01123, EC 5.3.3.2). Catalysed by isopentenyl-diphosphate Delta-isomerase: idi (J2N69_32780).

## C10-C20 isoprenoid biosynthesis, bacteria (module M00364, complete in this genome)
1. Dimethylallyl diphosphate + Isopentenyl diphosphate => Geranyl diphosphate. Dimethylallyl diphosphate + Isopentenyl diphosphate <=> Diphosphate + Geranyl diphosphate (R01658, EC 2.5.1.1). Catalysed by geranylgeranyl diphosphate synthase, type I: J2N69_24930, J2N69_32845, J2N69_35810, J2N69_01250.
2. Geranyl diphosphate + Isopentenyl diphosphate => trans,trans-Farnesyl diphosphate. Geranyl diphosphate + Isopentenyl diphosphate <=> Diphosphate + trans,trans-Farnesyl diphosphate (R02003, EC 2.5.1.10). Catalysed by geranylgeranyl diphosphate synthase, type I: J2N69_24930, J2N69_32845, J2N69_35810, J2N69_01250.
3. trans,trans-Farnesyl diphosphate + Isopentenyl diphosphate => Geranylgeranyl diphosphate. trans,trans-Farnesyl diphosphate + Isopentenyl diphosphate <=> Diphosphate + Geranylgeranyl diphosphate (R02061, EC 2.5.1.29). Catalysed by geranylgeranyl diphosphate synthase, type I: J2N69_24930, J2N69_32845, J2N69_35810, J2N69_01250.

## Further reactions
Acetyl-CoA <=> Acetoacetyl-CoA. 2 Acetyl-CoA <=> CoA + Acetoacetyl-CoA (R00238, EC 2.3.1.9). Catalysed by acetyl-CoA C-acetyltransferase: J2N69_25615, J2N69_32355, J2N69_32670, J2N69_34810, J2N69_10315, J2N69_14340.
trans-Anhydromevalonate 5-phosphate => Isopentenyl phosphate. trans-Anhydromevalonate 5-phosphate <=> Isopentenyl phosphate + CO2 (R12895, EC 4.1.1.126). Catalysed by flavin prenyltransferase: J2N69_21275.
Geranyl diphosphate + Isopentenyl diphosphate => 2-cis,6-trans-Farnesyl diphosphate. Geranyl diphosphate + Isopentenyl diphosphate <=> 2-cis,6-trans-Farnesyl diphosphate + Diphosphate (R08528, EC 2.5.1.68). Catalysed by short-chain Z-isoprenyl diphosphate synthase: J2N69_23660.
1-Hydroxy-2-methyl-2-butenyl 4-diphosphate => Dimethylallyl diphosphate. Dimethylallyl diphosphate + 2 Oxidized ferredoxin + H2O <=> 1-Hydroxy-2-methyl-2-butenyl 4-diphosphate + 2 Reduced ferredoxin + 2 H+ (R08210, EC 1.17.7.4). Catalysed by 4-hydroxy-3-methylbut-2-en-1-yl diphosphate reductase: J2N69_23785.
trans,trans-Farnesyl diphosphate => di-trans,poly-cis-Undecaprenyl diphosphate. trans,trans-Farnesyl diphosphate + 8 Isopentenyl diphosphate <=> di-trans,poly-cis-Undecaprenyl diphosphate + 8 Diphosphate (R06447, EC 2.5.1.31). Catalysed by undecaprenyl diphosphate synthase: J2N69_11330.

## Modules complete in this genome
C10-C20 isoprenoid biosynthesis, bacteria (M00364)
C10-C20 isoprenoid biosynthesis, archaea (M00365)
C5 isoprenoid biosynthesis, non-mevalonate pathway (M00096)
